Organism: Acidiplasma cupricumulans. Proteins placed by automatic annotation (unreviewed entries).

Sub-pathway: L-valine from pyruvate
Step 1 of 4: acetolactate synthase (EC 2.2.1.6). Genes: AOG55_01450 (A0A0Q0VS41)
  2 pyruvate + H(+) = (2S)-2-acetolactate + CO2 [RHEA:25249]
Step 2 of 4: ketol-acid reductoisomerase (NADP(+)) (EC 1.1.1.86); ketol-acid reductoisomerase [NAD(P)(+)] (EC 1.1.1.383); ketol-acid reductoisomerase (NAD(+)) (EC 1.1.1.382). Genes: ilvC (AOG55_01440, A0A0Q0VKY1)
  (2R)-2,3-dihydroxy-3-methylbutanoate + NADP(+) = (2S)-2-acetolactate + NADPH + H(+) [RHEA:22068]
  (2R,3R)-2,3-dihydroxy-3-methylpentanoate + NADP(+) = (S)-2-ethyl-2-hydroxy-3-oxobutanoate + NADPH + H(+) [RHEA:13493]
  (2R)-2,3-dihydroxy-3-methylbutanoate + NAD(+) = (2S)-2-acetolactate + NADH + H(+) [RHEA:30627]
Step 3 of 4: dihydroxy-acid dehydratase (EC 4.2.1.9). Genes: ilvD (AOG55_03495, A0A0Q0VRX0)
  (2R)-2,3-dihydroxy-3-methylbutanoate = 3-methyl-2-oxobutanoate + H2O [RHEA:24809]
  (2R,3R)-2,3-dihydroxy-3-methylpentanoate = (S)-3-methyl-2-oxopentanoate + H2O [RHEA:27694]

Not placed at a step:
Other members. Genes: AOG55_00240 (A0A0Q0RWS2)

Pathway: L-valine biosynthesis (amino-acid biosynthesis) in Acidiplasma cupricumulans.
